PlantSEED subsystem: Pyridoxine (vitamin B6) biosynthesis

Organism: Setaria italica. PlantSEED functional roles with their genes and reactions; genes were assigned by protein similarity to curated Arabidopsis enzymes.

Pyridoxal reductase (EC 1.1.1.65)
  genes: Si036182m
  NADP + Pyridoxol <=> NADPH + H+ + Pyridoxal
Pyridoxal kinase (EC 2.7.1.35)
  genes: Si022360m
  ATP + Pyridoxol <=> ADP + H+ + Pyridoxine phosphate
  ATP + PM <=> ADP + H+ + Pyridoxamine phosphate
  ATP + Pyridoxal <=> ADP + Pyridoxal phosphate + H+
Pyridoxamine 5'-phosphate oxidase (EC 1.4.3.5)
  genes: Si035010m
  O2 + Pyridoxine phosphate => Pyridoxal phosphate + H2O2
  H2O + O2 + Pyridoxamine phosphate => NH3 + Pyridoxal phosphate + H2O2
Pyridoxine biosynthesis glutamine amidotransferase, glutaminase subunit (EC 2.4.2.-)
  genes: Si018062m
  L-Glutamine + ribose-5-phosphate + Glyceraldehyde3-phosphate => 3 H2O + Phosphate + Pyridoxal phosphate + L-Glutamate + H+
Pyridoxine biosynthesis glutamine amidotransferase, synthase subunit (EC 2.4.2.-)
  genes: Si027491m, Si020701m
  L-Glutamine + ribose-5-phosphate + Glyceraldehyde3-phosphate => 3 H2O + Phosphate + Pyridoxal phosphate + L-Glutamate + H+

Class: Cofactors

MetaCyc pathways covered: pyridoxal 5'-phosphate salvage I; pyridoxal 5'-phosphate biosynthesis II